A KEGG organism pathway
Organism: Ewingella americana (Prokaryotes > Bacteria > Enterobacteria > Ewingella)
Genes are placed on KEGG's reference pathway by orthology. The organism may not use every step.
Only part of this genome's gene assignments is listed here.

Reaction sequence 1
Step 1: Sedoheptulose 7-phosphate <=> D-glycero-beta-D-manno-Heptose 7-phosphate (R05645, EC 5.3.1.28). Catalysed by D-sedoheptulose 7-phosphate isomerase: lpcA (GXP68_16140).
Step 2: D-glycero-beta-D-manno-Heptose 7-phosphate => D-glycero-beta-D-manno-Heptose 1,7-bisphosphate. ATP + D-glycero-beta-D-manno-Heptose 7-phosphate <=> ADP + D-glycero-beta-D-manno-Heptose 1,7-bisphosphate (R05646, EC 2.7.1.167). Catalysed by D-beta-D-heptose 7-phosphate kinase / D-beta-D-heptose 1-phosphate adenosyltransferase: hldE (GXP68_02200).
Step 3: D-glycero-beta-D-manno-Heptose 1,7-bisphosphate => D-glycero-beta-D-manno-Heptose 1-phosphate. D-glycero-beta-D-manno-Heptose 1,7-bisphosphate + H2O <=> D-glycero-beta-D-manno-Heptose 1-phosphate + Orthophosphate (R05647, EC 3.1.3.82). Catalysed by D-glycero-D-manno-heptose 1,7-bisphosphate phosphatase: gmhB (GXP68_03735).
Step 4: D-glycero-beta-D-manno-Heptose 1-phosphate => ADP-D-glycero-beta-D-manno-heptose. ATP + D-glycero-beta-D-manno-Heptose 1-phosphate <=> Diphosphate + ADP-D-glycero-beta-D-manno-heptose (R05644, EC 2.7.7.70). Catalysed by D-beta-D-heptose 7-phosphate kinase / D-beta-D-heptose 1-phosphate adenosyltransferase: hldE.
Step 5: ADP-D-glycero-beta-D-manno-heptose <=> ADP-L-glycero-beta-D-manno-heptose (R05176, EC 5.1.3.20). Catalysed by ADP-L-glycero-D-manno-heptose 6-epimerase: rfaD (GXP68_20780).

Reaction sequence 2 (genes listed for only part of it)
Step 1: UDP-glucose => UDP-glucuronate. UDP-glucose + H2O + 2 NAD+ <=> UDP-glucuronate + 2 NADH + 2 H+ (R00286, EC 1.1.1.22). Catalysed by UDPglucose 6-dehydrogenase: GXP68_08760.
Step 2: UDP-glucuronate => UDP-L-Ara4O. UDP-glucuronate + NAD+ <=> UDP-L-Ara4O + CO2 + NADH + H+ (R07658, EC 1.1.1.305). Catalysed by UDP-4-amino-4-deoxy-L-arabinose formyltransferase / UDP-glucuronic acid dehydrogenase (UDP-4-keto-hexauronic acid decarboxylating): arnA (GXP68_08320).
Step 3: UDP-L-Ara4O => UDP-L-Ara4N. UDP-L-Ara4O + L-Glutamate <=> UDP-L-Ara4N + 2-Oxoglutarate (R07659, EC 2.6.1.87). Catalysed by UDP-4-amino-4-deoxy-L-arabinose-oxoglutarate aminotransferase: arnB (GXP68_08310).
Step 4: UDP-L-Ara4N => UDP-L-Ara4FN. 10-Formyltetrahydrofolate + UDP-L-Ara4N <=> Tetrahydrofolate + UDP-L-Ara4FN (R07660, EC 2.1.2.13). Catalysed by UDP-4-amino-4-deoxy-L-arabinose formyltransferase / UDP-glucuronic acid dehydrogenase (UDP-4-keto-hexauronic acid decarboxylating): arnA.
Step 5: UDP-L-Ara4FN => Undecaprenyl phosphate alpha-L-Ara4FN. UDP-L-Ara4FN + di-trans,poly-cis-Undecaprenyl phosphate <=> Undecaprenyl phosphate alpha-L-Ara4FN + UDP (R07661, EC 2.4.2.53). Catalysed by undecaprenyl-phosphate 4-deoxy-4-formamido-L-arabinose transferase: arnC (GXP68_08315).
Step 6: Undecaprenyl phosphate alpha-L-Ara4FN => Undecaprenyl phosphate alpha-L-Ara4N. Reaction R07662.

Reaction sequence 3
Step 1: D-Ribulose 5-phosphate <=> D-Arabinose 5-phosphate. D-Arabinose 5-phosphate <=> D-Ribulose 5-phosphate (R01530, EC 5.3.1.13). Catalysed by arabinose-5-phosphate isomerase: kdsD (GXP68_18570).
Step 2: D-Arabinose 5-phosphate => 3-Deoxy-D-manno-octulosonate 8-phosphate. 3-Deoxy-D-manno-octulosonate 8-phosphate + Orthophosphate <=> Phosphoenolpyruvate + D-Arabinose 5-phosphate + H2O (R03254, EC 2.5.1.55). Catalysed by 2-dehydro-3-deoxyphosphooctonate aldolase (KDO 8-P synthase): kdsA (GXP68_09470).
Step 3: 3-Deoxy-D-manno-octulosonate 8-phosphate => 3-Deoxy-D-manno-octulosonate. 3-Deoxy-D-manno-octulosonate 8-phosphate + H2O <=> 3-Deoxy-D-manno-octulosonate + Orthophosphate (R03350, EC 3.1.3.45). Catalysed by 3-deoxy-D-manno-octulosonate 8-phosphate phosphatase (KDO 8-P phosphatase): kdsC (GXP68_18575).
Step 4: 3-Deoxy-D-manno-octulosonate => CMP-3-deoxy-D-manno-octulosonate. CTP + 3-Deoxy-D-manno-octulosonate <=> Diphosphate + CMP-3-deoxy-D-manno-octulosonate (R03351, EC 2.7.7.38). Catalysed by 3-deoxy-manno-octulosonate cytidylyltransferase (CMP-KDO synthetase): kdsB (GXP68_13660).

Reaction sequence 4
Step 1: D-Glucose 1-phosphate => dTDP-glucose. dTTP + D-Glucose 1-phosphate <=> Diphosphate + dTDP-glucose (R02328, EC 2.7.7.24). Catalysed by glucose-1-phosphate thymidylyltransferase: rfbA (GXP68_11760).
Step 2: dTDP-glucose => dTDP-4-oxo-6-deoxy-D-glucose. dTDP-glucose <=> dTDP-4-oxo-6-deoxy-D-glucose + H2O (R06513, EC 4.2.1.46). Catalysed by dTDP-glucose 4,6-dehydratase: rfbB (GXP68_11765).
Step 3: dTDP-4-oxo-6-deoxy-D-glucose => dTDP-4-amino-4,6-dideoxy-D-galactose. dTDP-4-amino-4,6-dideoxy-D-galactose + 2-Oxoglutarate <=> dTDP-4-oxo-6-deoxy-D-glucose + L-Glutamate (R04438, EC 2.6.1.59). Catalysed by dTDP-4-amino-4,6-dideoxygalactose transaminase: rffA (GXP68_20360).
Step 4: dTDP-4-amino-4,6-dideoxy-D-galactose => dTDP-4-acetamido-4,6-dideoxy-alpha-D-galactose. Acetyl-CoA + dTDP-4-amino-4,6-dideoxy-D-galactose <=> CoA + dTDP-4-acetamido-4,6-dideoxy-alpha-D-galactose (R10142, EC 2.3.1.210). Catalysed by dTDP-4-amino-4,6-dideoxy-D-galactose acyltransferase: rffC (GXP68_20365).

Reaction sequence 5
Step 1: UDP-N-acetyl-alpha-D-glucosamine <=> UDP-N-acetyl-D-mannosamine (R00420, EC 5.1.3.14). Catalysed by UDP-N-acetylglucosamine 2-epimerase (non-hydrolysing): wecB (GXP68_20375).
Step 2: UDP-N-acetyl-D-mannosamine => UDP-N-acetyl-D-mannosaminouronate. UDP-N-acetyl-D-mannosamine + 2 NAD+ + H2O <=> UDP-N-acetyl-D-mannosaminouronate + 2 NADH + 2 H+ (R03317, EC 1.1.1.336). Catalysed by UDP-N-acetyl-D-mannosaminuronic acid dehydrogenase: wecC (GXP68_20370).

Reaction sequence 6 (genes listed for only part of it)
Step 1: Sedoheptulose 7-phosphate <=> D-glycero-alpha-D-manno-Heptose 7-phosphate (R09769, EC 5.3.1.28). Catalysed by D-sedoheptulose 7-phosphate isomerase: lpcA.
Step 2: D-glycero-alpha-D-manno-Heptose 7-phosphate => D-glycero-alpha-D-manno-Heptose 1,7-bisphosphate. Reaction R09770.
Step 3: D-glycero-alpha-D-manno-Heptose 1,7-bisphosphate => D-glycero-alpha-D-manno-Heptose 1-phosphate. D-glycero-alpha-D-manno-Heptose 1,7-bisphosphate + H2O <=> D-glycero-alpha-D-manno-Heptose 1-phosphate + Orthophosphate (R09771, EC 3.1.3.83). Catalysed by D-glycero-D-manno-heptose 1,7-bisphosphate phosphatase: gmhB.
Step 4: D-glycero-alpha-D-manno-Heptose 1-phosphate => GDP-D-glycero-alpha-D-manno-heptose. Reaction R09772.

Further reactions
- dTDP-4-oxo-6-deoxy-D-glucose <=> dTDP-4-dehydro-beta-L-rhamnose (R06514, EC 5.1.3.13). Catalysed by dTDP-4-dehydrorhamnose 3,5-epimerase: rfbC (GXP68_11755).
- D-Glucose 1-phosphate <=> UDP-glucose. UTP + D-Glucose 1-phosphate <=> Diphosphate + UDP-glucose (R00289, EC 2.7.7.9). Catalysed by UTP--glucose-1-phosphate uridylyltransferase: galU (GXP68_11790).
- N-Acetyl-alpha-D-glucosamine 1-phosphate => UDP-N-acetyl-alpha-D-glucosamine. UTP + N-Acetyl-alpha-D-glucosamine 1-phosphate <=> Diphosphate + UDP-N-acetyl-alpha-D-glucosamine (R00416, EC 2.7.7.23). Catalysed by bifunctional UDP-N-acetylglucosamine pyrophosphorylase / glucosamine-1-phosphate N-acetyltransferase: glmU (GXP68_21190).

Name of this pathway: O-Antigen nucleotide sugar biosynthesis - Ewingella americana
KEGG pathway eame00541
Class: Metabolism > Glycan biosynthesis and metabolism

Modules complete in this genome
- CMP-KDO biosynthesis, ribulose-5P => CMP-KDO (M00063)
- ADP-LDmanHep biosynthesis, sedoheptulose-7P => ADP-LDmanHep (M00064)
- Und-P-alpha-L-Ara4N biosynthesis, UDP-Glc => UDP-L-Ara4FN => Und-P-alpha-L-Ara4N (M00761)
- UDP-ManNAcA biosynthesis, UDP-GlcNAc => UDP-ManNAcA (M01014)
- dTDP-D-Fuc4NAc biosynthesis, Glc-1P => dTDP-D-Fuc4NAc (M01025)
